LOC103864857 targets (part 1 of 2)
Brassica rapa, PlantRegMap

Genes with the motif in their promoter (3841):
LOC103872548, LOC103829790, LOC103870481, LOC103844019, LOC103842224, LOC103861160, LOC103870291, LOC103847264, LOC103860438, LOC103847861, LOC103867183, LOC103855651, LOC103845265, LOC103859748, LOC103829828, LOC103834545, LOC103850572, LOC103828346, LOC103866383, LOC103841661, LOC103837602, LOC103854898, LOC103850773, LOC103845788, LOC103862248,
LOC103842529, LOC103828455, LOC103858887, LOC103855322, LOC103861107, LOC103830755, LOC103844377, LOC103865991, LOC103875380, LOC103861930, LOC103867098, LOC103846753, LOC103849206, LOC103870619, LOC103866714, LOC103858219, TRNAQ-UUG, LOC103857317, LOC103871750, LOC103855512, LOC103869490, LOC103840453, LOC103842583, LOC103850729, LOC103851595,
LOC103867174, LOC103838676, LOC103859132, TRNAM-CAU, LOC103848167, LOC103836044, LOC103848416, LOC103835849, LOC103858068, LOC103834664, LOC103837315, LOC103832181, LOC103832713, LOC103839746, LOC103841216, LOC103868663, LOC103866981, LOC103838017, LOC103837243, LOC103838253, LOC103855666, LOC103847575, LOC103861889, LOC103869566, LOC103873356,
LOC103832579, LOC103870725, LOC103839189, LOC103856370, LOC103847515, LOC103864853, LOC103874061, LOC103840171, LOC103865051, LOC103834675, LOC103873038, LOC103850920, LOC103834959, LOC103867765, LOC103853464, LOC103871359, LOC103832148, LOC103835326, LOC103869719, LOC103862621, LOC103855115, LOC103834220, LOC103866207, LOC103850130, LOC103850774,
LOC103863020, LOC103871618, LOC103828343, LOC103848514, LOC103845327, LOC103874114, LOC103843765, LOC103842595, LOC103871200, LOC103848245, LOC103852171, LOC103833388, LOC103852968, LOC103846258, LOC103855595, LOC103846528, LOC103842629, LOC103836630, LOC103843655, LOC103842581, LOC103858926, LOC103869547, LOC103864563, LOC103836853, LOC103828498,
LOC103847581, LOC103871073, LOC103849949, LOC103872430, LOC103859270, LOC103832171, LOC103835051, LOC103861554, LOC103832887, LOC103840891, LOC103831784, LOC103842984, LOC103869352, LOC103841233, LOC103862267, LOC103827735, LOC103832165, LOC103841426, LOC103857241, LOC103837876, LOC103839068, LOC103872391, LOC103863158, LOC103847716, LOC103837996,
LOC103845335, LOC103838155, LOC103867272, LOC103845100, LOC103830124, LOC103848861, LOC103872207, LOC103852593, LOC103852792, LOC103844401, LOC103833955, LOC103858512, LOC103862182, LOC103861214, LOC103862927, LOC103871734, TRNAG-UCC, LOC103841021, LOC103867193, LOC103874871, LOC103831039, LOC103871665, LOC103872904, LOC103837852, LOC103858369,
LOC103842278, LOC103862749, LOC103846499, LOC103872635, LOC103871721, LOC103831212, LOC103847360, LOC103847452, LOC103835740, LOC103837076, LOC103853496, LOC103869781, LOC103845170, LOC103835177, LOC103840219, LOC103844053, LOC103853226, LOC103867130, LOC103850909, LOC103868982, LOC103873517, LOC103844801, LOC103847595, LOC103828201, LOC103849030,
LOC103868319, LOC103848777, LOC103866117, LOC103854795, LOC103837399, LOC103848201, LOC103852021, LOC103863423, LOC103848593, LOC103829022, LOC103848204, LOC103833304, LOC103866088, LOC103846579, LOC103864086, LOC103872518, LOC103842582, LOC103834506, LOC103840670, LOC103833684, LOC103845333, LOC103865626, LOC103847020, LOC103844391, LOC103853367,
LOC103830261, LOC103851800, LOC103828558, LOC103842854, LOC103868926, LOC103838659, LOC103845416, LOC103837367, LOC103865163, LOC103840066, LOC103865728, LOC103863001, LOC103854560, LOC103856291, LOC103869918, LOC103844196, LOC103872117, LOC103843830, LOC103854407, LOC103853377, LOC103841550, LOC103868793, LOC103842244, LOC103849829, TRNAS-CGA,
LOC103849753, LOC103841112, LOC103860764, LOC103842689, LOC103862338, LOC103862120, LOC103873568, LOC103838288, LOC103855900, LOC103873452, LOC103830373, LOC103853337, LOC103843815, LOC103856048, LOC103844063, LOC103843137, LOC103848686, TRNAG-CCC, LOC103868792, LOC103858114, LOC103852042, LOC103850191, LOC103851783, LOC103837265, LOC103831380,
LOC103864688, LOC103857399, LOC103831911, LOC103859651, LOC103862233, LOC103868969, LOC103833190, LOC103866643, LOC103839029, LOC103830805, LOC103838394, LOC103830761, LOC103863996, LOC103839154, LOC103841699, LOC103867818, LOC103866964, LOC103834709, LOC103827857, LOC103851934, LOC103868372, LOC103831793, LOC103858246, LOC103839260, LOC103846159,
LOC103867085, LOC103841080, LOC103861412, LOC103845615, LOC103842899, LOC103837775, LOC103862917, LOC103841121, LOC103861282, LOC103850875, LOC103873754, LOC103835652, LOC103831756, LOC103867734, LOC103865215, LOC103836716, LOC103840570, LOC103845807, LOC103836163, LOC103827856, LOC103839436, LOC103873136, LOC103845918, LOC103860633, LOC103837434,
LOC103858392, LOC103840391, LOC103834021, LOC103838555, LOC103865016, LOC103864558, LOC103869377, LOC103857611, LOC103856395, LOC103841672, LOC103846379, LOC103840945, LOC103837721, LOC103875123, LOC103859582, LOC103853082, LOC103846643, LOC103872123, LOC103868567, LOC103848933, LOC103870223, LOC103871070, LOC103842090, LOC103835923, LOC103827732,
LOC103855112, LOC103834277, LOC103859084, LOC103839464, LOC103860644, LOC103851096, LOC103831080, TRNAA-CGC, LOC103865027, LOC103844603, LOC103848262, LOC103832342, LOC103828817, LOC103854383, LOC103849195, LOC103873170, LOC103835558, LOC103837638, LOC103845003, LOC103856966, LOC103868581, LOC103842785, LOC103833187, LOC103872164, LOC103855860,
LOC103835303, LOC103827526, LOC103859609, LOC103868997, LOC103854645, LOC103846289, LOC103842759, LOC103870001, LOC103870088, LOC103833076, LOC103872580, LOC103833656, LOC103842343, LOC103873881, LOC103833543, LOC103853172, LOC103832444, LOC103836440, LOC103855428, LOC103873515, LOC103854554, LOC103835242, LOC103833905, LOC103871514, LOC103839040,
LOC103857775, LOC103827879, LOC103839325, LOC103869367, LOC103840034, LOC103865867, LOC103835161, LOC103837405, LOC103838144, LOC103843180, LOC103859689, LOC103834686, LOC103864373, LOC103836634, LOC103851044, LOC103830344, LOC103846843, LOC103854982, LOC103835988, LOC103835739, LOC103856985, LOC103847508, LOC103868944, LOC103851657, LOC103852735,
LOC103843909, TRNAG-GCC, LOC103836086, LOC103845369, LOC103860301, LOC103846475, LOC103842276, LOC103828836, LOC103842497, LOC103870973, LOC103827598, LOC103846844, LOC103834214, LOC103831538, LOC103834312, LOC103862818, LOC103838328, LOC103851196, LOC103854993, LOC103836897, LOC103850699, LOC103849509, LOC103855763, LOC103827795, LOC103866654,
LOC103874756, LOC103871964, LOC103867662, LOC103833982, LOC103846190, LOC103830254, LOC103841366, LOC103851573, LOC103841367, LOC103846099, LOC103863092, LOC103841628, LOC103829976, LOC103846153, LOC103849640, LOC103874434, LOC103863507, LOC103873580, LOC103835875, LOC103859287, LOC103854442, LOC103834208, LOC103863920, LOC103860528, LOC103839039,
LOC103832530, LOC103846119, LOC103858971, LOC103871813, LOC103847258, LOC103871190, LOC103866672, LOC103863434, LOC103832764, LOC103859047, LOC103872137, LOC103854514, LOC103838684, LOC103829389, LOC103849596, LOC103868138, LOC103874210, LOC103837509, LOC103836977, LOC103844138, LOC103851194, LOC103834111, LOC103831098, LOC103832873, LOC103871282,
LOC103863545, LOC103832509, LOC103838382, LOC103841286, LOC103847121, LOC103874831, LOC103847286, LOC103852457, LOC103857896, LOC103875220, LOC103837581, LOC103847073, LOC103834543, LOC103843649, LOC103845480, LOC103847586, LOC103840185, LOC103844163, LOC103869862, LOC103845646, LOC103863384, LOC103846694, LOC103868691, LOC103865566, LOC103841081,
LOC103840966, LOC103855618, LOC103830632, LOC103868852, LOC103872827, LOC103859890, LOC103841624, LOC103846034, LOC103863623, LOC103873046, LOC103861572, LOC103841570, LOC103848589, LOC103847382, LOC103845384, LOC103856869, LOC103855375, LOC103834982, LOC103834209, LOC103871858, LOC103827950, LOC103848748, LOC103836353, LOC103859327, LOC103846584,
LOC103873058, LOC103862299, LOC103872305, LOC103868192, LOC103828995, LOC103866795, LOC103862136, LOC103846452, LOC103872735, LOC103829636, LOC103849810, LOC103831033, LOC103873171, LOC103860407, LOC103848285, LOC103857702, LOC103866609, LOC103866783, LOC103858120, LOC103849952, LOC103873463, LOC103852164, LOC103866990, LOC103866532, LOC103836979,
LOC103865591, LOC103843028, LOC103866106, LOC103870806, LOC103843274, LOC103850901, LOC103855544, LOC103874560, LOC103841394, LOC103841529, LOC103838221, LOC103829334, LOC103840096, LOC103865484, LOC103846275, LOC103859846, LOC103834466, LOC103840688, LOC103845604, LOC103852670, LOC103856565, TRNAA-UGC, LOC103853871, LOC103846822, LOC103864808,
LOC103829455, LOC103872124, LOC103849980, LOC103859417, LOC103855940, LOC103847215, LOC103852900, LOC103857659, LOC103829524, LOC103866495, LOC103847201, LOC103847541, LOC103873978, LOC103832466, LOC103867629, LOC103874490, LOC103859616, LOC103840977, LOC103838227, LOC103848634, LOC103840618, LOC103862963, LOC103874564, LOC103845380, LOC103871739,
LOC103866547, LOC103871531, LOC103837571, LOC103842696, LOC103828059, LOC103861634, LOC103851798, LOC103831880, LOC103873549, LOC103856830, LOC103854137, LOC103843828, LOC103857465, LOC103847578, LOC103837503, LOC103862904, LOC103838240, LOC103857361, LOC103841649, LOC103837539, LOC103848033, LOC103867082, LOC103858052, LOC103841437, LOC103841130,
LOC103835470, LOC103829469, LOC103850584, LOC103871266, LOC103860014, LOC103846943, LOC103853068, LOC103858508, LOC103871434, LOC103853737, LOC103832610, LOC103867185, LOC103830729, LOC103830735, LOC103865085, LOC103847133, LOC103867008, LOC103828930, LOC103875031, LOC103845672, LOC103857520, LOC103865212, LOC103837717, LOC103847555, LOC103848271,
LOC103829004, LOC103848195, TRNAL-CAG, LOC103829910, LOC103835830, LOC103859288, LOC103870301, LOC103863195, LOC103858836, LOC103855214, LOC103873611, LOC103835501, LOC103871882, LOC103860479, LOC103844789, LOC103852684, LOC103872090, LOC103872843, LOC103838005, LOC103851721, LOC103860458, LOC103853882, LOC103863408, LOC103854511, LOC103844868,
LOC103832427, LOC103862018, LOC103874455, LOC103849612, LOC103827747, LOC103854318, LOC103842112, LOC103855752, LOC103837176, LOC103868671, LOC103842212, LOC103828358, LOC103836323, LOC103856343, LOC103847564, LOC103859086, LOC103842129, LOC103864169, LOC103841666, LOC103859067, LOC103864677, LOC103867665, LOC103872567, LOC103859770, LOC103851782,
LOC103839075, LOC103851691, LOC103843275, LOC103851028, LOC103848278, LOC103851318, LOC103845218, LOC103858746, LOC103838652, LOC103863613, LOC103856126, LOC103842715, LOC103868649, LOC103852543, LOC103853904, LOC103842954, LOC103829245, LOC103870888, LOC103837597, LOC103829164, LOC103855317, LOC103837735, LOC103838095, LOC103860558, LOC103869093,
LOC103872721, LOC103856717, LOC103847273, LOC103870706, LOC103846601, LOC103828434, LOC103854463, LOC103844400, LOC103854863, LOC103855991, LOC103846516, LOC103844259, LOC103849211, LOC103847205, LOC103827638, LOC103870376, LOC103857066, LOC103859765, LOC103834455, LOC103853240, LOC103831899, LOC103829091, LOC103838416, LOC103841409, LOC103874678,
LOC103866759, LOC103835167, LOC103828105, LOC103860182, LOC103867792, LOC103866700, LOC103829086, LOC103831978, LOC103867103, LOC103860166, LOC103861716, LOC103864743, LOC103841528, LOC103873755, LOC103863082, LOC103848406, LOC103872974, LOC103855111, LOC103866682, LOC103868198, LOC103870425, LOC103860557, LOC103832772, LOC103838946, LOC103864985,
LOC103850911, LOC103861735, LOC103829196, LOC103832232, LOC103832441, LOC103833152, LOC103842904, LOC103830448, LOC103836455, LOC103839055, LOC103840715, LOC103836648, LOC103862888, LOC103870067, LOC103853257, LOC103858446, LOC103874819, LOC103862928, LOC103845712, LOC103854423, LOC103864750, LOC103856187, LOC103850612, LOC103830397, LOC103874487,
LOC103852053, LOC103843051, LOC103864255, LOC103872938, LOC103848523, LOC103854311, LOC103870345, LOC103869929, LOC103863467, LOC103872226, LOC103841515, LOC103853393, LOC103854460, LOC103867816, LOC103853700, LOC103872656, LOC103858650, LOC103875230, LOC103835768, LOC103845143, LOC103830064, LOC103863427, LOC103871481, LOC103864521, LOC103868500,
LOC103845047, LOC103845084, LOC103850533, LOC103834105, LOC103844845, LOC103859887, LOC103837031, LOC103853008, LOC103834207, LOC103872273, LOC103847083, LOC103841150, LOC103869191, LOC103872895, LOC103870493, LOC103862789, LOC103829612, LOC103852424, LOC103830654, LOC103841646, LOC103850793, LOC103870262, LOC103869598, LOC103839722, LOC103856835,
LOC103832827, LOC103875395, LOC103871991, LOC103856800, LOC103841589, LOC103844270, LOC103839813, LOC103846523, LOC103870527, LOC103848208, LOC103841283, LOC103872306, LOC103844004, LOC103861763, LOC103875386, LOC103865855, LOC103859308, LOC103841235, LOC103836054, LOC103837691, LOC103832011, LOC103853626, LOC103841591, LOC103867968, LOC103869664,
LOC103841469, LOC103842361, LOC103851483, LOC103828240, LOC103857305, LOC103862295, LOC103831182, LOC103855570, LOC103861290, LOC103847338, LOC103868378, LOC103873849, LOC103846569, LOC103869214, LOC103854733, LOC103831920, LOC103843958, LOC103854047, LOC103866208, LOC103858979, TRNASTOP-CUA, LOC103832197, LOC103829903, LOC103848447, LOC103862425,
LOC103854940, LOC103866360, LOC103849481, LOC103873303, LOC103846334, LOC103868443, LOC103871110, LOC103860255, LOC103844675, LOC103874402, LOC103848180, LOC103858107, LOC103831424, LOC103851121, LOC103866853, LOC103872178, LOC103838856, LOC103870083, LOC103871554, LOC103861600, LOC103871371, LOC103840900, LOC103842177, LOC103845013, LOC103852010,
LOC103844344, LOC103847368, LOC103871347, LOC103863841, LOC103859688, LOC103843691, LOC103847980, LOC103862489, LOC103829674, LOC103841818, LOC103859011, LOC103873761, LOC103849401, LOC103847159, LOC103836600, LOC103870207, LOC103831220, LOC103860746, LOC103850953, LOC103872468, LOC103869257, LOC103850653, LOC103828224, LOC103835408, LOC103861688,
LOC103858643, LOC103836315, LOC103855586, LOC103848504, TRNAS-UGA, LOC103842175, LOC103852113, LOC103853457, LOC103872788, LOC103835301, LOC103834842, LOC103872195, LOC103868558, LOC103871552, LOC103865747, LOC103838257, LOC103851795, LOC103844015, LOC103847088, LOC103837320, LOC103828657, LOC103874806, LOC103867581, LOC103848884, LOC103837253,
LOC103835526, LOC103840906, LOC103841551, LOC103874872, LOC103858900, LOC103829826, LOC103830450, LOC103833361, LOC103831860, LOC103871597, LOC103832720, LOC103830890, LOC103848914, LOC103828637, LOC103848501, LOC103833088, LOC103844258, LOC103836177, LOC103862682, LOC103869601, LOC103858800, LOC103867058, LOC103874878, LOC103842946, LOC103829668,
LOC103873976, LOC103832028, LOC103857969, LOC103850396, LOC103844642, LOC103874255, LOC103838853, LOC103837606, LOC103832216, LOC103834643, LOC103872679, LOC103870050, LOC103830444, LOC103854922, LOC103852039, LOC103874907, LOC103874219, LOC103869815, LOC103842850, LOC103841694, LOC103874027, LOC103860632, LOC103857243, LOC103858361, LOC103870104,
LOC103845240, LOC103870893, LOC103857201, LOC103850436, LOC103835201, LOC103832358, LOC103830141, LOC103836718, LOC103838816, LOC103850956, LOC103842809, LOC103828659, LOC103841346, LOC103865500, LOC103863044, LOC103840970, LOC103838256, LOC103847761, LOC103843771, LOC103851346, LOC103866834, LOC103874697, LOC103846293, LOC103831472, LOC103870208,
LOC103839660, LOC103855399, LOC103852153, LOC103866027, LOC103859787, LOC103871585, LOC103828928, LOC103837277, LOC103867502, LOC103866402, LOC103837122, LOC103845166, LOC103851903, LOC103853469, LOC103873726, LOC103865336, LOC103847662, LOC103873732, LOC103835904, LOC103851228, LOC103862307, LOC103869449, LOC103827676, LOC103862774, LOC103864890,
LOC103868865, LOC103873642, LOC103842575, LOC103861246, LOC103831554, LOC103851953, LOC103838335, LOC103862345, LOC103828109, LOC103871272, LOC103833420, LOC103842777, LOC103859761, LOC103871034, LOC103856361, LOC103848582, LOC103835381, LOC103862608, LOC103839404, LOC103830399, LOC103871856, LOC103835112, LOC103853218, LOC103873814, LOC103867715,
LOC103867021, LOC103870063, LOC103864337, LOC103858048, LOC103835680, LOC103864046, LOC103853382, LOC103833164, LOC103829261, LOC103842054, LOC103868550, LOC103846468, LOC103836892, LOC103872183, LOC103852577, LOC103868237, LOC103830012, LOC103864129, LOC103843204, LOC103829804, LOC103873833, LOC103829396, LOC103837563, LOC103856168, LOC103848816,
LOC103861011, LOC103832461, LOC103838908, LOC103869148, LOC103837603, LOC103870011, LOC103832871, LOC103845276, LOC103850676, LOC103837667, LOC103837485, LOC103831150, LOC103869042, LOC103833675, LOC103844373, LOC103838125, LOC103837662, LOC103868683, LOC103856857, LOC103852377, LOC103850800, LOC103873205, LOC103859754, LOC103863268, LOC103831595,
LOC103841764, LOC103827954, LOC103850466, LOC103832375, LOC103836946, LOC103874338, LOC103846256, LOC103832949, LOC103830713, LOC103847119, LOC103868024, LOC103853757, LOC103861834, LOC103828031, LOC103834789, LOC103837369, LOC103847317, LOC103868288, LOC103870662, LOC103854469, LOC103873350, LOC103874134, LOC103846500, LOC103833745, TRNAN-GUU,
LOC103850402, LOC103829681, LOC103870485, LOC103866252, LOC103828513, LOC103870167, LOC103837971, LOC103851018, LOC103846403, LOC103865090, LOC103860950, LOC103852111, LOC103855686, LOC103845248, LOC103868736, LOC103875287, LOC103874318, LOC103855753, LOC103852532, LOC103872921, LOC103842879, LOC103831469, LOC103842851, LOC103832839, LOC103865126,
LOC103846383, LOC103830608, LOC103872590, LOC103864952, LOC103871351, LOC103841412, LOC103832556, LOC103840181, LOC103870966, LOC103845071, LOC103845249, LOC103835267, LOC103843594, LOC103846909, LOC103851778, LOC103836051, LOC103835536, LOC103845888, LOC103871373, LOC103863298, LOC103845028, LOC103861038, LOC103843496, LOC103841809, LOC103861417,
LOC103831282, LOC103827543, LOC103840913, LOC103865704, LOC103844310, LOC103838090, LOC103874426, LOC103858996, LOC103863118, LOC103849549, LOC103861149, LOC103851258, LOC103843814, LOC103829309, LOC103833414, LOC103830172, LOC103863485, LOC103837839, LOC103850744, LOC103844582, LOC103871046, LOC103858379, LOC103851184, LOC103835213, LOC103842541,
LOC103846859, LOC103873322, LOC103859666, LOC103872950, LOC103855899, LOC103856262, LOC103854078, LOC103859895, LOC103830519, LOC103829119, LOC103831034, LOC103858823, LOC103864596, LOC103855215, LOC103844958, LOC103866362, LOC103848853, LOC103845944, LOC103868789, LOC103867038, LOC103847465, LOC103830987, LOC103857487, LOC103874834, LOC103835683,
LOC103841689, LOC103861699, LOC103846035, LOC103873749, LOC103851547, LOC103871645, LOC103872080, LOC103874901, LOC103833973, LOC103837950, LOC103862302, LOC103836400, LOC103871069, LOC103839892, LOC103852069, LOC103846388, LOC103832557, LOC103873639, LOC103837564, LOC103872665, LOC103851811, LOC103863340, LOC103840729, LOC103828914, LOC103853504,
LOC103845415, LOC103847210, LOC103836416, LOC103841749, LOC103860076, LOC103873595, LOC103869330, LOC103863380, LOC103872047, LOC103843818, LOC103868908, LOC103873910, LOC103833539, LOC103843674, LOC103846299, LOC103859547, LOC103863277, LOC103831211, LOC103855789, LOC103855411, LOC103873487, LOC103855416, LOC103843705, LOC103862970, LOC103853345,
LOC103859195, LOC103865156, LOC103828393, LOC103842514, LOC103841269, LOC103847190, LOC103868759, LOC103859128, LOC103865544, LOC103849145, LOC103830210, LOC103836249, LOC103835170, LOC103831453, LOC103862709, LOC103865283, LOC103869699, LOC103863096, LOC103830135, LOC103828747, LOC103832876, LOC103839619, LOC103827675, LOC103834778, LOC103864199,
LOC103874132, LOC103874059, LOC103853211, LOC103840525, LOC103868847, LOC103875075, LOC103829143, LOC103841722, LOC103864291, LOC103858294, LOC103869718, LOC103858885, LOC103833858, LOC103828093, LOC103852672, LOC103847911, LOC103837669, LOC103869485, LOC103863570, LOC103864796, LOC103860386, LOC103830968, LOC103860224, LOC103860268, LOC103839108,
LOC103834020, LOC103836653, LOC103845804, LOC103861764, LOC103829390, LOC103843760, LOC103839872, LOC103827616, LOC103849909, LOC103848635, LOC103850613, LOC103851431, TRNAS-AGA, LOC103838515, LOC103875353, LOC103828895, LOC103872338, LOC103839149, LOC103871135, LOC103838263, LOC103864288, LOC103851606, LOC103857198, LOC103850710, LOC103835209,
LOC103828752, LOC103865165, LOC103832884, LOC103841579, LOC103859812, LOC103865428, LOC103862140, LOC103853281, LOC103871138, LOC103853164, LOC103871708, LOC103852275, LOC103830501, LOC103861040, LOC103861418, LOC103859830, LOC103845095, LOC103831356, LOC103853543, LOC103833029, LOC103841916, LOC103847922, LOC103850728, LOC103842200, LOC103871833,
LOC103843816, LOC103857671, LOC103873137, LOC103844101, LOC103853579, LOC103874382, LOC103862101, LOC103860155, LOC103835673, LOC103865643, LOC103861876, LOC103834650, LOC103869657, LOC103849005, LOC103846085, LOC103854672, LOC103850076, LOC103871018, LOC103858271, LOC103872740, LOC103874950, LOC103835791, LOC103837377, TRNAT-AGU, LOC103874914,
LOC103865646, LOC103859414, LOC103829116, LOC103853880, LOC103859409, LOC103859044, LOC103870978, LOC103839144, LOC103853329, LOC103830351, LOC103848511, LOC103835335, LOC103830398, LOC103859864, LOC103854808, LOC103844739, LOC103838043, LOC103852492, LOC103874928, LOC103839096, TRNAA-AGC, LOC103869852, LOC103874328, LOC103864295, LOC103844149,
LOC103874226, LOC103834700, LOC103868618, LOC103837142, LOC103249160, LOC103873938, LOC103872806, LOC103850966, LOC103857555, LOC103858142, LOC103842281, LOC103855847, LOC103873224, LOC103869624, LOC103831053, LOC103842928, LOC103848993, LOC103863390, LOC103866538, LOC103870533, TRNAP-UGG, LOC103857389, LOC103863196, LOC103849282, LOC103861512,
LOC103834440, LOC103871539, LOC103833578, LOC103827885, LOC103831511, LOC103845001, LOC103849598, LOC103833108, LOC103852869, LOC103855755, LOC103837742, LOC103831720, LOC103863808, LOC103840263, LOC103831886, LOC103862654, LOC103859410, LOC103854435, LOC103842183, LOC103872129, LOC103842254, LOC103851524, LOC103868135, LOC103860151, LOC103851385,
LOC103837776, LOC103845250, LOC103867091, LOC103841665, LOC103854114, LOC103873735, LOC103849290, LOC103833827, LOC103830504, LOC103844287, LOC103848870, LOC103850519, LOC103869595, LOC103834267, LOC103863405, LOC103855622, LOC103869882, LOC103870666, LOC103874646, LOC103867446, LOC103841328, LOC103834044, LOC103862024, LOC103849118, LOC103869240,
LOC103866388, LOC103835634, LOC103838947, LOC103831575, LOC103843944, LOC103870366, LOC103871868, LOC103855867, LOC103868364, LOC103851214, LOC103844010, LOC103827987, LOC103856901, LOC103873859, LOC103835204, LOC103857279, LOC103843387, LOC103866642, LOC103874902, LOC103871011, LOC103844370, LOC103850821, LOC103829063, LOC103849269, LOC103852481,
LOC103872322, LOC103863245, LOC103828266, LOC103850561, LOC103830271, LOC103867200, LOC103832310, LOC103851216, LOC103855268, LOC103851069, LOC103835440, LOC103856557, LOC103861521, LOC103864672, LOC103836297, LOC103848837, LOC103844560, LOC103843027, LOC103856080, LOC103832220, LOC103870404, LOC103827745, LOC103854771, LOC103859319, LOC103840598,
LOC103869884, LOC103843444, LOC103861619, LOC103855817, LOC103866875, LOC103845262, LOC103867182, LOC103833599, LOC103833455, LOC103853991, LOC103873957, LOC103863591, LOC103831288, LOC103853387, LOC103866365, LOC103832566, LOC103838620, LOC103862637, LOC103867877, LOC103863208, LOC103839903, LOC103860822, LOC103870457, LOC103866359, LOC103869821,
LOC103855760, LOC103834253, LOC103843434, LOC103874979, LOC103869265, LOC103863270, LOC103860142, LOC103831134, LOC103873112, LOC103838518, LOC103871228, LOC103851269, LOC103864247, LOC103834113, LOC103844080, LOC103870682, LOC103861685, LOC103840841, LOC103845623, LOC103850073, LOC103841744, LOC103857128, LOC103852176, LOC103847325, LOC103833400,
LOC103832397, LOC103846600, LOC103847268, LOC103844673, LOC103868409, LOC103835398, LOC103875342, LOC103830723, LOC103847168, LOC103854967, LOC103830806, LOC103839703, LOC103849000, LOC103850415, LOC103853545, LOC103835235, LOC103829606, LOC103859825, LOC103862645, LOC103849197, LOC103869480, LOC103839324, LOC103859543, LOC103873870, LOC103873364,
LOC103830386, LOC103832170, LOC103865395, LOC103832276, LOC103843612, LOC103840737, LOC103839723, LOC103869685, LOC103863124, LOC103835917, LOC103851319, LOC103850361, LOC103843689, LOC103857607, LOC103848257, LOC103838534, LOC103859055, LOC103874920, LOC103849673, TRNAE-CUC, LOC103837963, LOC103851066, LOC103838079, LOC103874470, LOC103836609,
LOC103842248, LOC103828829, LOC103853641, LOC103844610, LOC103871109, LOC103867525, LOC103841222, LOC103852802, LOC103857077, LOC103863363, LOC103862256, LOC103854943, LOC103831652, LOC103874938, LOC103828437, LOC103858578, LOC103842855, LOC103859052, LOC103832474, LOC103840010, LOC103844604, LOC103833528, LOC103848955, LOC103847968, LOC103866694,
LOC103859411, LOC103867548, LOC103851737, LOC103855068, LOC103837974, LOC103854427, LOC103866309, LOC103831409, LOC103839090, LOC103869694, LOC103841125, LOC103833325, LOC103870130, LOC103862790, LOC103848094, LOC103831094, LOC103829876, LOC103859687, LOC103840585, LOC103854266, LOC103863757, LOC103831576, LOC103857079, LOC103869200, LOC103832712,
LOC103874832, LOC103871024, LOC103834128, LOC103851332, LOC103828023, LOC103848560, LOC103871417, LOC103850618, LOC103842126, LOC103843819, LOC103833166, LOC103834577, LOC103863428, LOC103843593, LOC103857242, LOC103868332, LOC103852235, LOC103830178, LOC103865677, LOC103869532, LOC103857441, LOC103851427, LOC103843518, LOC103863100, LOC103846309,
LOC103859800, LOC103871963, LOC103857007, LOC103853027, LOC103862100, LOC103871898, LOC103867700, LOC103834331, LOC103868925, LOC103862272, LOC103859752, LOC103873196, LOC103869796, LOC103845707, LOC103860306, LOC103870298, LOC103851991, LOC103870713, LOC103831704, LOC103873616, LOC103836029, LOC103829460, LOC103859819, LOC103840535, LOC103829081,
LOC103860516, LOC103874040, LOC103845805, LOC103857404, LOC103836198, LOC103836375, LOC103829509, LOC103851867, LOC103868740, LOC103868078, LOC103874743, LOC103863668, LOC103844558, LOC103858908, LOC103872079, LOC103862481, LOC103842203, LOC103870529, LOC103837550, LOC103843209, LOC103863206, LOC103833566, LOC103854015, LOC103869981, LOC103839558,
LOC103831868, LOC103868639, LOC103855297, LOC103862719, LOC103842486, LOC103854654, LOC103870976, LOC103842317, LOC103833554, LOC103835618, LOC103845685, LOC103847914, LOC103842873, LOC103849220, LOC103850836, LOC103865282, LOC103833616, LOC103852375, LOC103848535, LOC103839067, LOC103828142, LOC103841396, LOC103872156, LOC103840630, LOC103841785,
LOC103869186, LOC103828885, LOC103835316, LOC103870927, LOC103843242, LOC103850947, LOC103861172, LOC103848799, LOC103860926, LOC103831682, LOC103872804, LOC103851874, LOC103838140, LOC103834465, LOC103854395, LOC103847576, LOC103843591, LOC103839709, LOC103859623, LOC103863636, LOC103838115, LOC103868471, LOC103874316, LOC103865530, LOC103858675,
LOC103864394, LOC103841656, LOC103856461, LOC103828652, LOC103863858, LOC103849243, LOC103864301, LOC103866691, LOC103829556, LOC103845449, LOC103855882, LOC103829952, LOC103862730, LOC103874392, LOC103867470, LOC103829012, LOC103835238, LOC103846022, LOC103833503, LOC103869773, LOC103832959, LOC103836703, LOC103854661, LOC103843557, LOC103858331
